Oxidative Phosphorylation in Conchiformibius steedae DSM 2580
Subsystem of EMBL GEMs Conchiformibius steedae DSM 2580, a genome-scale metabolic model of Conchiformibius steedae DSM 2580. It holds 12 reactions and 14 genes.
The model file names no subsystems; reactions are grouped by the subsystem or pathway that their identifiers have in BiGG, VMH, KEGG or MetaCyc, so a group may be only a fragment of its pathway.

1. D-lactate dehydrogenase (LDH_D2)
   D-Lactate + Ubiquinone-8 → Pyruvate + Ubiquinol-8  (cytosol)
   Genes: WP_027022723.1

2. L-Lactate dehydrogenase (ubiquinone) (L_LACD2), EC 1.1.2.3
   L-Lactate + Ubiquinone-8 → Pyruvate + Ubiquinol-8  (cytosol)
   Genes: WP_034333099.1

3. NADPH Quinone Reductase (Ubiquinone-8) (NADPHQR2)
   H+ + NADPH + Ubiquinone-8 → NADP+ + Ubiquinol-8  (cytosol)
   Genes: WP_027022440.1

4. Nitrate reductase (Ubiquinol-8) (NO3R1)
   2 H+ [cytosol] + Nitrate [cytosol] + Ubiquinol-8 [cytosol] → H2O [cytosol] + Nitrite [cytosol] + Ubiquinone-8 [cytosol] + 2 H+ [extracellular space]
   Genes: WP_027021990.1 and WP_027021991.1 and WP_027021992.1 and WP_027021993.1

5. Nitrate reductase (Ubiquinol-8) (periplasm) (NO3R1pp)
   2 H+ [cytosol] + Nitrate [cytosol] + Ubiquinol-8 [cytosol] → H2O [cytosol] + Nitrite [cytosol] + Ubiquinone-8 [cytosol] + 2 H+ [periplasm]
   Genes: WP_027021990.1 and WP_027021991.1 and WP_027021992.1 and WP_027021993.1

6. Succinate dehyrdogenase (SUCD4)
   FADH2 + Ubiquinone-8 → FAD + Ubiquinol-8  (cytosol)
   Genes: WP_027021589.1 and WP_027021590.1 and WP_027021591.1 and WP_027021592.1

7. Succinate dehydrogenase (irreversible) (SUCDi)
   Ubiquinone-8 + Succinate → Fumarate + Ubiquinol-8  (cytosol)
   Genes: WP_027021589.1 and WP_027021590.1 and WP_027021591.1 and WP_027021592.1

8. Trimethylamine N-oxide reductase (demethylmenaquinol 8) (TMAOR2e)
   2-Demethylmenaquinol 8 [cytosol] + H+ [extracellular space] + Trimethylamine N-oxide [extracellular space] → 2-Demethylmenaquinone 8 [cytosol] + H2O [extracellular space] + Trimethylamine [extracellular space]

9. Thioredoxin reductase (NADPH) (TRDR), EC 1.8.1.9
   H+ + NADPH + Oxidized thioredoxin → NADP+ + Reduced thioredoxin  (cytosol)
   Genes: WP_027021677.1 or WP_027021848.1 or (WP_027021677.1 and WP_027021848.1) or (WP_027021848.1 and WP_027021975.1)

10. L-Lactate dehydrogenase (menaquinone) (L_LACD3), EC 1.1.2.3
   L-Lactate + Menaquinone 8 → Menaquinol 8 + Pyruvate  (cytosol)
   Genes: WP_034333099.1

11. Nitrate reductase (Menaquinol-8) (NO3R2)
   2 H+ [cytosol] + Menaquinol 8 [cytosol] + Nitrate [cytosol] → H2O [cytosol] + Menaquinone 8 [cytosol] + Nitrite [cytosol] + 2 H+ [extracellular space]
   Genes: WP_027021990.1 and WP_027021991.1 and WP_027021992.1 and WP_027021993.1

12. Nitrate reductase (Menaquinol-8) (periplasm) (NO3R2pp)
   2 H+ [cytosol] + Menaquinol 8 [cytosol] + Nitrate [cytosol] → H2O [cytosol] + Menaquinone 8 [cytosol] + Nitrite [cytosol] + 2 H+ [periplasm]
   Genes: WP_027021990.1 and WP_027021991.1 and WP_027021992.1 and WP_027021993.1